Valine, leucine, and isoleucine metabolism in Clostridium frigidicarnis DSM 12271
Subsystem of EMBL GEMs Clostridium frigidicarnis DSM 12271, a genome-scale metabolic model of Clostridium frigidicarnis DSM 12271. It holds 5 reactions and 3 genes.
The model file names no subsystems; reactions are grouped by the subsystem or pathway that their identifiers have in BiGG, VMH, KEGG or MetaCyc, so a group may be only a fragment of its pathway.

1. Acetolactate synthase, EC 2.2.1.6
   H+ + 2 Pyruvate => (S)-2-Acetolactate + CO2  (cytosol)

2. Isoleucine transaminase, EC 2.6.1.42
   2-Oxoglutarate + L-Isoleucine <=> (S)-3-Methyl-2-oxopentanoate + L-Glutamate  (cytosol)
   Genes: WP_090041805.1 or WP_090042053.1

3. Leucine transaminase, EC 2.6.1.67
   2-Oxoglutarate + L-Leucine <=> 4-Methyl-2-oxopentanoate + L-Glutamate  (cytosol)
   Genes: WP_090041805.1 or WP_090042053.1

4. Valine transaminase, EC 2.6.1.6
   2-Oxoglutarate + L-Valine <=> 3-Methyl-2-oxobutanoate + L-Glutamate  (cytosol)
   Genes: WP_090041805.1 or WP_090042053.1

5. L-threonine deaminase, EC 4.3.1.19
   L-Threonine => 2-Oxobutanoate + Ammonium  (cytosol)
   Genes: WP_090043241.1